CDP-diacylglycerol biosynthesis I

Organism: Miscanthus sinensis
Source: MsinensisCyc enzyme list, placed on PMN pathways by enzyme name (computationally predicted pathway/genome database)

Identifier: PWY-5667
Synonyms: CDP-diacylglycerol biosynthesis
Pathway class: CDP-diacylglycerol Biosynthesis
Part of: phosphatidylglycerol biosynthesis II (non-plastidic)
Linked pathways: glycerone phosphate -> glycolysis I (from glucose 6-phosphate); a CDP-diacylglycerol -> cardiolipin biosynthesis I -> phosphatidylserine and phosphatidylethanolamine biosynthesis I
Evidence in the reference record: experimental

Summary (from the reference record of this pathway):
Phospholipids are important membrane components. Most of the phospholipids belong to the category of phosphoglycerides. The simplest phosphoglycerides, which are known as phosphatidates, are composed of a glycerol molecule attached to two fatty acids and one phosphate group. The carboxyl group of each fatty acid is esterified to the hydroxyl groups on carbon-1 and carbon-2 of the glycerol molecule, while the phosphate group is attached to carbon-3 by an ester link. Phosphatidates are precursors for many phosphoglycerides found in animals, plants and yeast, including a phosphatidylinositol, a phosphatidylserine, a phosphatidylethanolamine, and a cardiolipin. As part of the synthesis of these phosphoglycerides, either the phosphatidate or the modifying compound need to be activated by CTP. In some cases, the modifying compound is activated, as in the case of choline and ethanolamine, which form CDP-choline and CDP-ethanolamine, respectively. However, in the case of other compounds, such as L-serine and myo-inositol, the phosphatidate is activated first, forming a CDP-diacylglycerol, which then reacts with the modifying compound to form the phosphoglyceride. In plants, this pathway is found in the cytosol. A variant pathway, CDP-diacylglycerol biosynthesis II operates in the plastid and provides the primary source of phosphatidyl glycerol in the plastids. More information can be found in superpathway of phospholipid biosynthesis II (plants).

Steps:
1. glycerone phosphate + NAD(P)H + H+ => sn-glycerol 3-phosphate + NAD(P)+ (EC 1.1.1.94; GLYC3PDEHYDROGBIOSYN-RXN)
   no enzyme is linked to this step in the database
2. an acyl-CoA + sn-glycerol 3-phosphate => a 2-lysophosphatidate + coenzyme A (EC 2.3.1.15; RXN-1381)
   enzyme: acyl-CoA:sn-glycerol-3-phosphate 1-O-acyltransferase, encoded by Misin06G209100, Misin08G008200, MisinT075700, Misin02G464400, Misin06G331500, Misin06G091200, Misin05G113800, Misin05G136300, Misin05G200400, Misin05G333500, Misin15G136900, Misin02G078600, Misin02G259500, Misin01G077100, Misin01G227500, Misin04G307700, Misin01G260000, Misin02G219800, Misin02G003300, Misin01G372000, Misin01G018600, Misin10G191100, Misin01G472200, Misin03G283800, Misin14G128100, Misin17G160100, Misin17G164800, Misin17G206200, Misin16G162300
3. an acyl-CoA + a 2-lysophosphatidate => a phosphatidate + coenzyme A (EC 2.3.1.51; RXN-1623)
   enzyme: acyl-CoA:1-acyl-sn-glycerol-3-phosphate 2-O-acyltransferase, encoded by Misin05G293100, Misin02G183000, Misin12G199100, Misin04G250100, Misin01G193500, Misin10G165300, Misin03G246300, Misin17G192900, Misin09G202900, Misin06G281300, Misin16G191900, Misin11G218400
4. CTP + a phosphatidate + H+ => a CDP-diacylglycerol + diphosphate (EC 2.7.7.41; CDPDIGLYSYN-RXN)
   enzyme: CTP:phosphatidate cytidyltransferase, encoded by Misin07G024800, Misin08G021400, Misin06G079900, Misin06G268500, Misin05G277300, Misin05G087200, Misin04G150100, Misin10G128700, Misin09G150900, Misin06G080200, Misin03G139100, Misin09G150700

Genes (53): Misin06G209100, Misin08G008200, MisinT075700, Misin02G464400, Misin06G331500, Misin06G091200, Misin05G113800, Misin05G136300, Misin05G200400, Misin05G333500, Misin15G136900, Misin02G078600, Misin02G259500, Misin01G077100, Misin01G227500, Misin04G307700, Misin01G260000, Misin02G219800, Misin02G003300, Misin01G372000, Misin01G018600, Misin10G191100, Misin01G472200, Misin03G283800, Misin14G128100, Misin17G160100, Misin17G164800, Misin17G206200, Misin16G162300, Misin05G293100, Misin02G183000, Misin12G199100, Misin04G250100, Misin01G193500, Misin10G165300, Misin03G246300, Misin17G192900, Misin09G202900, Misin06G281300, Misin16G191900, Misin11G218400, Misin07G024800, Misin08G021400, Misin06G079900, Misin06G268500, Misin05G277300, Misin05G087200, Misin04G150100, Misin10G128700, Misin09G150900, Misin06G080200, Misin03G139100, Misin09G150700
